One subsystem of EMBL GEMs Nioella sediminis JS7 11, a genome-scale metabolic model of Nioella sediminis JS7 11: 3 reactions and 3 genes.
The model file names no subsystems; reactions are grouped by the subsystem or pathway that their identifiers have in BiGG, VMH, KEGG or MetaCyc, so a group may be only a fragment of its pathway.

1. Acyl Carrier Protein Synthase, EC 3.6.1.-
   CoA + H2O → 2 H+ + Pantetheine 4'-phosphate + Adenosine 3',5'-bisphosphate  (cytosol)
   Genes: WP_071691991.1

2. Oxygen Independent coproporphyrinogen-III oxidase
   2 S-Adenosyl-L-methionine + Coproporphyrinogen III + 2 NADPH + 2 Ferredoxin (oxidized form 4:2) → 2 CO2 + 2 5'-Deoxyadenosine + 2 H+ + 2 L-Methionine + 2 NADP+ + Protoporphyrinogen IX + 2 Ferredoxin (reduced form 4:2)  (cytosol)
   Genes: WP_083431503.1

3. Phosphopantothenate-cysteine ligase, EC 6.3.2.5
   D-4'-Phosphopantothenate + CTP + L-Cysteine → N-((R)-4-Phosphopantothenoyl)-L-cysteine + CDP + H+ + Phosphate  (cytosol)
   Genes: WP_071689119.1

Genes: WP_071691991.1, WP_083431503.1, WP_071689119.1

Subsystem: Vitamins and Cofactor Biosynthesis